A KEGG organism pathway
Organism: Streptococcus pyogenes MGAS5005 (serotype M1) (Prokaryotes > Bacteria > Bacilli > Streptococcus)
Genes are placed on KEGG's reference pathway by orthology. The organism may not use every step.

[Interactions and regulation (reference wiring, genes placed by orthology)]
  fasB/fasC/rocA activates fasA by phosphorylation.
  fasA induces expression of fasA and fasB/fasC/rocA.
  Oxygen activates ciaH.
  ciaH activates ciaR by phosphorylation.
  M5005_Spy0034 [comR] induces expression of comX1.1/comX.2.
  luxS is linked to R-THMF (relation type not given).
  lacD.1/lacD.2 inhibits rgg.
  rgg induces expression of speB.
  srtA is linked to srtK (relation type not given).
  srtK activates srtR by phosphorylation.
  srtR induces expression of srtA, srtK, srtR, srtF, srtE and srtG.

[Genes]
  luxS (M5005_Spy1349): autoinducer-2 production protein [K07173; EC 4.4.1.21]
  trpG (M5005_Spy1698): anthranilate synthase component II/para-aminobenzoate synthase glutamine amidotransferase component II [K01658; EC 4.1.3.27]
  fasB (M5005_Spy0204): sensory transduction protein kinase [K07706; EC 2.7.13.3]
  fasC (M5005_Spy0205): sensory transduction protein kinase [K07706; EC 2.7.13.3]
  rocA (M5005_Spy1318): sensory transduction protein kinase [K07706; EC 2.7.13.3]
  fasA (M5005_Spy0206): response regulator [K07707]
  slo (M5005_Spy0141): streptolysin O [K11031]
  ciaH (M5005_Spy0947): sensor protein [K14982; EC 2.7.13.3]
  ciaR (M5005_Spy0948): transcriptional regulatory protein [K14983]
  oppA (M5005_Spy0249): oligopeptide-binding protein [K15580]
  oppB (M5005_Spy0250): oligopeptide transport system permease protein [K15581]
  oppC (M5005_Spy0251): oligopeptide transport system permease protein [K15582]
  oppD (M5005_Spy0252): oligopeptide transport ATP-binding protein [K15583]
  oppF (M5005_Spy0253): oligopeptide transport ATP-binding protein [K10823]
  M5005_Spy0034: transcriptional regulator [K20342]
  comX1.1 (M5005_Spy0256): competence-specific sigma factor [K12296]
  comX.2 (M5005_Spy1618): competence-specific sigma factor [K12296]
  mutR (M5005_Spy0407): transcriptional regulator [K20373]
  M5005_Spy0440: transcriptional regulator [K20374]
  dppA (M5005_Spy1704): dipeptide-binding protein [K02035]
  dppB (M5005_Spy1705): dipeptide transport system permease protein [K02033]
  dppC (M5005_Spy1706): dipeptide transport system permease protein [K02034]
  dppD (M5005_Spy1707): dipeptide transport ATP-binding protein [K02031]
  dppE (M5005_Spy1708): dipeptide transport ATP-binding protein [K02032]
  rgg (M5005_Spy1737): transcriptional regulator [K20375]
  speB (M5005_Spy1735): streptococcal pyrogenic exotoxin B [K01364; EC 3.4.22.10]
  lacD.1 (M5005_Spy1395): tagatose-bisphosphate aldolase [K01635; EC 4.1.2.40]
  lacD.2 (M5005_Spy1635): tagatose-bisphosphate aldolase [K01635; EC 4.1.2.40]
  M5005_Spy0208: 60 kDa inner membrane protein YIDC [K03217]
  M5005_Spy0295: 60 kDa inner membrane protein YIDC [K03217]
  secE (M5005_Spy1751): protein translocase subunit [K03073]
  secG (M5005_Spy0413): protein translocase subunit [K03075]
  secY (M5005_Spy0064): protein translocase subunit [K03076]
  yajC (M5005_Spy1677): protein translocase subunit [K03210]
  secA (M5005_Spy1534): protein translocase subunit [K03070; EC 7.4.2.8]
  ftsY (M5005_Spy0472): cell division protein [K03110]
  ffh (M5005_Spy0915): signal recognition particle, subunit FFH/SRP54 [K03106; EC 3.6.5.4]
  srtA (M5005_Spy0806): lantibiotic precursor [K20482]
  srtK (M5005_Spy0805): nisin biosynthesis sensor protein [K20487; EC 2.7.13.3]
  srtR (M5005_Spy0804): nisin biosynthesis two-component response regulator [K20488]
  srtF (M5005_Spy0808): lantibiotic transport ATP-binding protein [K20490]
  srtE (M5005_Spy0809): lantibiotic transport permease protein [K20491]
  srtG (M5005_Spy0810): lantibiotic transport permease protein [K20492]

The pathway described above: Quorum sensing - Streptococcus pyogenes MGAS5005 (serotype M1)
KEGG pathway spz02024
Class: Cellular Processes > Cellular community - prokaryotes
